A KEGG organism pathway
Organism: Setaria italica (foxtail millet) (Eukaryotes > Plants > Monocots > Grass family)
Genes are placed on KEGG's reference pathway by orthology. The organism may not use every step.

## Reaction sequence 1
1) Pectin => Pectate. Pectin + n H2O <=> n Methanol + Pectate (R02362, EC 3.1.1.11). Catalysed by pectinesterase: 101776988, 101753428, 101767019, 101755937, 101775308, 101766137, 101773163, 101774669, 101757589, 101780475, 101773313, 101776455, 101760294, 101773086, 101772834, 101759390, 101773817, 101781495, 111256780, 111256850, 111258066.
2) Pectate => Digalacturonate. Pectate + H2O <=> Digalacturonate + Pectate (R02360, EC 3.2.1.15). Catalysed by polygalacturonase: 101785535, 101785811, 101756984, 101771043, 101766757, 101766637, 101780541, 101780944, 101768878, 106804375.
3) Digalacturonate => D-Galacturonate. Digalacturonate + H2O <=> 2 D-Galacturonate (R07413, EC 3.2.1.67). Catalysed by galacturan 1,4-alpha-galacturonidase: 101779732, 101758346, 101769228, 101758664, 101779790, 101754741, 101754086, 101778186.

## Reaction sequence 2
1) myo-Inositol => D-Glucuronate. myo-Inositol + Oxygen <=> D-Glucuronate + H2O (R01184, EC 1.13.99.1). Catalysed by inositol oxygenase: 101786191.
2) D-Glucuronate <=> D-Glucuronate 1-phosphate. ATP + D-Glucuronate <=> ADP + D-Glucuronate 1-phosphate (R01476, EC 2.7.1.43). Catalysed by glucuronokinase: 101779430, 101783587.
3) D-Glucuronate 1-phosphate <=> UDP-glucuronate. UTP + D-Glucuronate 1-phosphate <=> Diphosphate + UDP-glucuronate (R01381, EC 2.7.7.64). Catalysed by UDP-sugar pyrophosphorylase: 101760295, 101768879.

## Further reactions
UDP-glucose <=> UDP-glucuronate. UDP-glucose + H2O + 2 NAD+ <=> UDP-glucuronate + 2 NADH + 2 H+ (R00286, EC 1.1.1.22). Catalysed by UDPglucose 6-dehydrogenase: 101773575, 101780186, 101784716, 101774039, 101765389.
D-Glucuronate <=> L-Gulonate. L-Gulonate + NADP+ <=> D-Glucuronate + NADPH + H+ (R01481, EC 1.1.1.2). Catalysed by alcohol dehydrogenase (NADP+): 101773538, 101773952, 101784005, 101762138, 101762547, 101773129, 101760514.
Xylitol <=> D-Xylulose. Xylitol + NAD+ <=> D-Xylulose + NADH + H+ (R01896, EC 1.1.1.14). Catalysed by L-iditol 2-dehydrogenase: 101760873.
D-Xylulose <=> D-Xylulose 5-phosphate. ATP + D-Xylulose <=> ADP + D-Xylulose 5-phosphate (R01639, EC 2.7.1.17). Catalysed by xylulokinase: 101762784, 101775926.
D-Glucose 1-phosphate => UDP-glucose. UTP + D-Glucose 1-phosphate <=> Diphosphate + UDP-glucose (R00289, EC 2.7.7.64, 2.7.7.9). Catalysed by UTP--glucose-1-phosphate uridylyltransferase: 101760727, 101786399; UDP-sugar pyrophosphorylase: 101760295, 101768879.
D-Xylose <=> D-Xylulose (R01432, EC 5.3.1.5). Catalysed by xylose isomerase: 101755351, 101775749.
Pectate => D-Galacturonate. Pectate + H2O <=> D-Galacturonate + Pectate (R01982, EC 3.2.1.15, 3.2.1.67). Catalysed by polygalacturonase: 101785535, 101785811, 101756984, 101771043, 101766757, 101766637, 101780541, 101780944, 101768878, 106804375; galacturan 1,4-alpha-galacturonidase: 101779732, 101758346, 101769228, 101758664, 101779790, 101754741, 101754086, 101778186.
Pectate => 4-(4-Deoxy-alpha-D-gluc-4-enuronosyl)-D-galacturonate. Pectate <=> 4-(4-Deoxy-alpha-D-gluc-4-enuronosyl)-D-galacturonate + Pectate (R02361, EC 4.2.2.2). Catalysed by pectate lyase: 101775972, 101757040, 101773695, 101763247, 101786095, 101769012, 101763908, 101774003, 101759715.
D-Ribulose 5-phosphate <=> D-Xylulose 5-phosphate (R01529, EC 5.1.3.1). Catalysed by ribulose-phosphate 3-epimerase: 101768734, 101774062.
D-Ribulose <=> D-Ribulose 5-phosphate. ATP + D-Ribulose <=> ADP + D-Ribulose 5-phosphate (R01526, EC 2.7.1.47). Catalysed by D-ribulokinase: 101767353; D-ribulokinase: 101782481.

Name of this pathway: Pentose and glucuronate interconversions - Setaria italica (foxtail millet)
KEGG pathway sita00040
Class: Metabolism > Carbohydrate metabolism

## Modules complete in this genome
Pectin degradation (M00081)
UDP-GlcA biosynthesis, myo-inositol => GlcA => UDP-GlcA (M00994)
